# Streptomycin biosynthesis - Euzebyella marina
KEGG pathway emar00521
Organism: Euzebyella marina (Prokaryotes > Bacteria > Bacteroidota > Euzebyella)
The steps and any description are KEGG's general ones. This genome's genes are matched to them by orthology.
Class: Metabolism > Biosynthesis of other secondary metabolites

[dTDP-L-Rha biosynthesis, Glc-1P => dTDP-L-Rha (module M00793, complete in this genome)]
1. D-Glucose 1-phosphate => dTDP-glucose. dTTP + D-Glucose 1-phosphate <=> Diphosphate + dTDP-glucose (R02328, EC 2.7.7.24). Catalysed by glucose-1-phosphate thymidylyltransferase: rfbA (D1013_01155).
2. dTDP-glucose => dTDP-4-oxo-6-deoxy-D-glucose. dTDP-glucose <=> dTDP-4-oxo-6-deoxy-D-glucose + H2O (R06513, EC 4.2.1.46). Catalysed by dTDP-glucose 4,6-dehydratase: D1013_14110, rfbB (D1013_01150).
3. dTDP-4-oxo-6-deoxy-D-glucose <=> dTDP-4-dehydro-beta-L-rhamnose (R06514, EC 5.1.3.13). Catalysed by dTDP-4-dehydrorhamnose 3,5-epimerase: rfbC (D1013_01160).
4. dTDP-4-dehydro-beta-L-rhamnose => dTDP-L-rhamnose. dTDP-L-rhamnose + NADP+ <=> dTDP-4-dehydro-beta-L-rhamnose + NADPH + H+ (R02777, EC 1.1.1.133). Catalysed by dTDP-4-dehydrorhamnose reductase: rfbD (D1013_01165).

[Further reactions]
  D-Glucose 1-phosphate <=> D-Glucose 6-phosphate (R08639, EC 5.4.2.2). Catalysed by phosphoglucomutase: D1013_10610.
  myo-Inositol => 2,4,6/3,5-Pentahydroxycyclohexanone. myo-Inositol + NAD+ <=> 2,4,6/3,5-Pentahydroxycyclohexanone + NADH + H+ (R01183, EC 1.1.1.18). Catalysed by myo-inositol 2-dehydrogenase / D-chiro-inositol 1-dehydrogenase: D1013_10195.

[Modules complete in this genome]
  dTDP-L-Rha biosynthesis, Glc-1P => dTDP-L-Rha (M00793)
